UMP biosynthesis via salvage pathway in Micromonospora citrea

Class: Pyrimidine metabolism. Proteins placed by automatic annotation (unreviewed entries).

Sub-pathway: UMP from uracil
Step 1 of 1: uracil phosphoribosyltransferase (EC 2.4.2.9). Genes: GA0070606_2418 (A0A1C6UMQ7)
  UMP + diphosphate = 5-phospho-alpha-D-ribose 1-diphosphate + uracil [RHEA:13017]
